MapMan bin: Secondary metabolism > terpenoids > carotenoid biosynthesis > xanthophylls
Species: Ceratophyllum demersum
Database: MapMan bin assignment (PLAZA 5.0)
Identifier: 9.1.6.2
Parent bin: Secondary metabolism > terpenoids > carotenoid biosynthesis
Child terms with annotated genes: Secondary metabolism > terpenoids > carotenoid biosynthesis > xanthophylls > carotenoid hydroxylase activities (6); Secondary metabolism > terpenoids > carotenoid biosynthesis > xanthophylls > violaxanthin de-epoxidase (VDE) (2); Secondary metabolism > terpenoids > carotenoid biosynthesis > xanthophylls > zeaxanthin epoxidase (ZEP) (1); Secondary metabolism > terpenoids > carotenoid biosynthesis > xanthophylls > neoxanthin synthase (ABA4) (1); Secondary metabolism > terpenoids > carotenoid biosynthesis > xanthophylls > neoxanthin biosynthesis cofactor (NXD1) (1)

Secondary metabolism > terpenoids > carotenoid biosynthesis > xanthophylls > carotenoid hydroxylase activities (6):
CDE02G4537 CDE02G4052 CDE11G0768 CDE02G2271 CDE06G1242 CDE11G1108

Secondary metabolism > terpenoids > carotenoid biosynthesis > xanthophylls > violaxanthin de-epoxidase (VDE) (2):
CDE05G0621, CDE05G0683

Secondary metabolism > terpenoids > carotenoid biosynthesis > xanthophylls > zeaxanthin epoxidase (ZEP) (1):
- CDE10G0029

Secondary metabolism > terpenoids > carotenoid biosynthesis > xanthophylls > neoxanthin synthase (ABA4) (1):
- CDE12G0456

Secondary metabolism > terpenoids > carotenoid biosynthesis > xanthophylls > neoxanthin biosynthesis cofactor (NXD1) (1):
CDE05G0434
